Organism: Legionella brunensis. Proteins placed by automatic annotation (unreviewed entries).

Sub-pathway: S-adenosyl-L-methionine from L-methionine
Step 1 of 1: methionine adenosyltransferase (EC 2.5.1.6). Genes: metK (Lbru_3176, A0A0W0S1U0)
  L-methionine + ATP + H2O = S-adenosyl-L-methionine + phosphate + diphosphate [RHEA:21080]

Pathway: S-adenosyl-L-methionine biosynthesis (amino-acid biosynthesis) in Legionella brunensis.
